Flagellar assembly - Paraburkholderia bonniea
KEGG pathway pbon02040
Organism: Paraburkholderia bonniea (Prokaryotes > Bacteria > Betaproteobacteria > Paraburkholderia)
Projected from a reference pathway through KEGG orthologs, so not all of it need apply to this organism.
Class: Cellular Processes > Cell motility

Genes
* fliE (QS306_01960): flagellar hook-basal body complex protein FliE [K02408]
* fliE (QS306_03655): flagellar hook-basal body complex protein FliE [K02408]
* fliF (QS306_01955): flagellar basal-body MS-ring/collar protein FliF [K02409]
* fliF (QS306_03660): flagellar basal-body MS-ring/collar protein FliF [K02409]
* fliG (QS306_01950): flagellar motor switch protein FliG [K02410]
* QS306_03665: FliG C-terminal domain-containing protein [K02410]
* fliH (QS306_01945): flagellar assembly protein FliH [K02411]
* QS306_03670: FliH/SctL family protein [K02411]
* fliI (QS306_01940): flagellar protein export ATPase FliI [K02412; EC 7.4.2.8]
* fliI (QS306_03675): flagellar protein export ATPase FliI [K02412; EC 7.4.2.8]
* fliJ (QS306_01935): flagellar export protein FliJ [K02413]
* fliL (QS306_01925): flagellar basal body-associated protein FliL [K02415]
* QS306_03705: flagellar basal body-associated FliL family protein [K02415]
* fliM (QS306_01920): flagellar motor switch protein FliM [K02416]
* QS306_03625: FliM/FliN family flagellar motor C-terminal domain-containing protein [K02416]
* fliN (QS306_01915): flagellar motor switch protein FliN [K02417]
* fliN (QS306_03620): flagellar motor switch protein FliN [K02417]
* fliO (QS306_01910): flagellar biosynthetic protein FliO [K02418]
* fliP (QS306_01905): flagellar type III secretion system pore protein FliP [K02419]
* fliP (QS306_03615): flagellar type III secretion system pore protein FliP [K02419]
* fliQ (QS306_01900): flagellar biosynthesis protein FliQ [K02420]
* QS306_03610: flagellar biosynthetic protein FliQ [K02420]
* fliR (QS306_01895): flagellar biosynthetic protein FliR [K02421]
* fliR (QS306_03605): flagellar biosynthetic protein FliR [K02421]
* flhA (QS306_01675): flagellar biosynthesis protein FlhA [K02400]
* QS306_03595: flagellar biosynthesis protein FlhA [K02400]
* flhB (QS306_01670): flagellar biosynthesis protein FlhB [K02401]
* QS306_03600: flagellar type III secretion system protein FlhB [K02401]
* flgA (QS306_01750): flagellar basal body P-ring formation chaperone FlgA [K02386]
* flgA (QS306_03740): flagellar basal body P-ring formation chaperone FlgA [K02386]
* flgB (QS306_01745): flagellar basal body rod protein FlgB [K02387]
* flgB (QS306_03745): flagellar basal body rod protein FlgB [K02387]
* flgC (QS306_01740): flagellar basal body rod protein FlgC [K02388]
* flgC (QS306_03750): flagellar basal body rod protein FlgC [K02388]
* QS306_01735: flagellar hook assembly protein FlgD [K02389]
* QS306_03755: flagellar hook capping FlgD N-terminal domain-containing protein [K02389]
* flgE (QS306_01730): flagellar hook protein FlgE [K02390]
* QS306_03760: flagellar hook-basal body complex protein [K02390]
* flgF (QS306_01725): flagellar basal-body rod protein FlgF [K02391]
* flgF (QS306_03765): flagellar basal body rod protein FlgF [K02391]
* flgG (QS306_01720): flagellar basal-body rod protein FlgG [K02392]
* flgG (QS306_03770): flagellar basal-body rod protein FlgG [K02392]
* flgH (QS306_01715): flagellar basal body L-ring protein FlgH [K02393]
* flgH (QS306_03775): flagellar basal body L-ring protein FlgH [K02393]
* QS306_01710: flagellar basal body P-ring protein FlgI [K02394]
* QS306_03780: flagellar basal body P-ring protein FlgI [K02394]
* flgJ (QS306_01705): flagellar assembly peptidoglycan hydrolase FlgJ [K02395]
* QS306_03735: glucosaminidase domain-containing protein [K02395]
* QS306_03785: hypothetical protein [K02395]
* flgK (QS306_01700): flagellar hook-associated protein FlgK [K02396]
* flgK (QS306_03790): flagellar hook-associated protein FlgK [K02396]
* flgL (QS306_01695): flagellar hook-associated protein FlgL [K02397]
* flgL (QS306_03795): flagellar hook-associated protein FlgL [K02397]
* QS306_01560: flagellin domain-containing protein [K02406]
* QS306_03630: flagellin [K02406]
* QS306_03635: flagellin [K02406]
* QS306_03640: flagellin [K02406]
* fliD (QS306_01555): flagellar filament capping protein FliD [K02407]
* fliD (QS306_03685): flagellar filament capping protein FliD [K02407]
* fliS (QS306_01975): flagellar export chaperone FliS [K02422]
* fliS (QS306_03690): flagellar export chaperone FliS [K02422]
* QS306_01550: flagellar protein FliT [K02423]
* QS306_01980: flagellar protein FliT [K02423]
* motA (QS306_01600): flagellar motor stator protein MotA [K02556]
* motA (QS306_03715): flagellar motor stator protein MotA [K02556]
* motB (QS306_01605): flagellar motor protein MotB [K02557]
* QS306_03720: flagellar motor protein MotB [K02557]
* flgM (QS306_01755): flagellar biosynthesis anti-sigma factor FlgM [K02398]
* flgM (QS306_03725): flagellar biosynthesis anti-sigma factor FlgM [K02398]
* QS306_01760: flagellar protein FlgN [K02399]
* flgN (QS306_03730): flagellar export chaperone FlgN [K02399]
* QS306_07090: transporter substrate-binding domain-containing protein [K02424]
* rpoD (QS306_09525): RNA polymerase sigma factor RpoD [K03086]
* flhD (QS306_14885): flagellar transcriptional regulator FlhD [K02403]
* flhC (QS306_14880): flagellar transcriptional regulator FlhC [K02402]
* QS306_12690: RNA polymerase factor sigma-54 [K03092]
* QS306_01690: RNA polymerase sigma factor FliA [K02405]
* QS306_03710: FliA/WhiG family RNA polymerase sigma factor [K02405]
